L-threonine biosynthesis in Thraustotheca clavata

Class: Amino-acid biosynthesis. Proteins placed by automatic annotation (unreviewed entries).

Sub-pathway: L-threonine from L-aspartate
Step 1 of 5: aspartate kinase (EC 2.7.2.4). Genes: THRCLA_11787 (A0A1V9Y6N8), THRCLA_07942 (A0A1V9ZBI3), THRCLA_06177 (A0A1V9ZQB1)
  L-aspartate + ATP = 4-phospho-L-aspartate + ADP [RHEA:23776]
Step 2 of 5: aspartate-semialdehyde dehydrogenase (EC 1.2.1.11). Genes: THRCLA_04830 (A0A1V9ZXU9)
  L-aspartate 4-semialdehyde + phosphate + NADP(+) = 4-phospho-L-aspartate + NADPH + H(+) [RHEA:24284]
Step 3 of 5: homoserine dehydrogenase (EC 1.1.1.3). Genes: THRCLA_04871 (A0A1V9ZXW6)
  L-homoserine + NADP(+) = L-aspartate 4-semialdehyde + NADPH + H(+) [RHEA:15761]
Step 4 of 5: homoserine kinase (EC 2.7.1.39). Genes: THRCLA_10521 (A0A1V9YM02)
  L-homoserine + ATP = O-phospho-L-homoserine + ADP + H(+) [RHEA:13985]

Not placed at a step:
Other members. Genes: THRCLA_10530 (A0A1V9YLM1), THRCLA_01237 (A0A1W0A991)
